Taurine and hypotaurine metabolism in Trichophyton verrucosum (strain HKI 0517)
Subsystem of Path2Models BMID000000141105, a genome-scale metabolic model of Trichophyton verrucosum (strain HKI 0517). It holds 7 reactions and 10 genes.
The model assigns no subsystems; reactions are grouped by the KEGG pathway of their KEGG reaction, so a group may be only a fragment of its pathway. Arrows are two-way because the pipeline did not curate directions.

- H2O + NAD(+) + L-glutamate <=> H(+) + NADH(2-) + NH4(+) + 2-oxoglutarate in the intracellular. L-glutamate:NAD+ oxidoreductase (deaminating) (EC 1.4.1.2, 1.4.1.3, 1.4.1.4), encoded by TRV_06699 or TRV_08095 or TRV_01094. KEGG R00243.
- H2O + L-alanine zwitterion + NAD(+) <=> H(+) + NADH(2-) + NH4(+) + pyruvate in the intracellular. L-Alanine:NAD+ oxidoreductase (deaminating) (EC 1.4.1.1), encoded by TRV_03717. KEGG R00396.
- H(+) + 3-sulfino-L-alanine <=> dioxygen + L-cysteine zwitterion in the intracellular. L-Cysteine:oxygen oxidoreductase (EC 1.13.11.20), encoded by TRV_06715. KEGG R00893.
- H(+) + L-cysteate(1-) <=> CO(2) + taurine in the intracellular. 3-Sulfo-L-alanine carboxy-lyase (taurine-forming) (EC 4.1.1.-, 4.1.1.15, 4.1.1.29), encoded by TRV_03860 or TRV_05598. KEGG R01682.
- H(+) + 3-sulfino-L-alanine <=> CO(2) + hypotaurine zwitterion in the intracellular. 3-Sulfino-L-alanine carboxy-lyase (EC 4.1.1.15, 4.1.1.29), encoded by TRV_03860 or TRV_05598. KEGG R02466.
- taurine + (5-L-Glutamyl)-peptide <=> a peptide + 5-Glutamyl-taurine in the intracellular. (5-L-glutamyl)-peptide:taurine 5-glutamyltransferase (EC 2.3.2.2), encoded by TRV_07898 or TRV_07980. KEGG R01687.
- acetyl phosphate(2-) + ADP <=> acetate + ATP in the intracellular. ATP:acetate phosphotransferase (EC 2.7.2.1, 2.7.2.15), encoded by TRV_04296. KEGG R00315.

Genes: TRV_06699, TRV_08095, TRV_01094, TRV_06715, TRV_03860, TRV_05598, TRV_07898, TRV_07980, TRV_04296, TRV_03717